Organism: Neophocaena asiaeorientalis asiaeorientalis. Proteins placed by automatic annotation (unreviewed entries).

Member: glucosylceramidase (EC 3.2.1.45); galactosylceramidase (EC 3.2.1.46). Genes: GBA1 (A0A341BQ59)
  cholesteryl 3-beta-D-glucoside + H2O = cholesterol + D-glucose [RHEA:11956]
  beta-D-glucosyl-N-(9Z-octadecenoyl)-sphing-4E-enine + cholesterol = N-(9Z-octadecenoyl)-sphing-4-enine + cholesteryl 3-beta-D-glucoside [RHEA:58324]
  1-(beta-D-galactosyl)-N-dodecanoylsphing-4-enine + cholesterol = cholesteryl 3-beta-D-galactoside + N-dodecanoylsphing-4-enine [RHEA:70255]
  a beta-D-galactosyl-(1<->1')-N-acylsphing-4-enine + cholesterol = cholesteryl 3-beta-D-galactoside + an N-acylsphing-4-enine [RHEA:70235]
  a beta-D-glucosyl-(1<->1')-N-acylsphing-4-enine + H2O = an N-acylsphing-4-enine + D-glucose [RHEA:13269]
  a beta-D-glucosyl-(1<->1')-N-acylsphing-4-enine + cholesterol = cholesteryl 3-beta-D-glucoside + an N-acylsphing-4-enine [RHEA:58264]
  a beta-D-galactosyl-(1<->1')-N-acylsphing-4-enine + H2O = D-galactose + an N-acylsphing-4-enine [RHEA:14297]
  beta-D-glucosyl-N-dodecanoylsphing-4-enine + cholesterol = N-dodecanoylsphing-4-enine + cholesteryl 3-beta-D-glucoside [RHEA:70307]
  a beta-D-xylosyl-(1<->1')-N-acylsphing-4-enine + cholesterol = cholesteryl 3-beta-D-xyloside + an N-acylsphing-4-enine [RHEA:70239]
  beta-D-glucosyl-N-octanoylsphing-4E-enine + cholesterol = N-octanoylsphing-4-enine + cholesteryl 3-beta-D-glucoside [RHEA:70303]
  beta-D-glucosyl-(1<->1')-N-(15Z-tetracosenoyl)-sphing-4-enine + cholesterol = N-(15Z-tetracosenoyl)-sphing-4-enine + cholesteryl 3-beta-D-glucoside [RHEA:70315]
  beta-D-xylosyl-(1<->1')-N-(9Z-octadecenoyl)-sphing-4-enine + cholesterol = cholesteryl 3-beta-D-xyloside + N-(9Z-octadecenoyl)-sphing-4-enine [RHEA:70251]
  beta-D-glucosyl-(1<->1)-N-octadecanoylsphing-4-enine + cholesterol = cholesteryl 3-beta-D-glucoside + N-octadecanoylsphing-4-enine [RHEA:70311]
Member: ferredoxin--NAD(P)(+) reductase (naphthalene dioxygenase ferredoxin-specific) (EC 1.18.1.7); ferredoxin--NADP(+) reductase (EC 1.18.1.2); adrenodoxin-NADP(+) reductase (EC 1.18.1.6). Genes: FDXR (A0A341CPA4)
  2 reduced [2Fe-2S]-[ferredoxin] + NADP(+) + H(+) = 2 oxidized [2Fe-2S]-[ferredoxin] + NADPH [RHEA:20125]
  2 reduced [adrenodoxin] + NADP(+) + H(+) = 2 oxidized [adrenodoxin] + NADPH [RHEA:42312]
Member: cholesterol monooxygenase (side-chain-cleaving) (EC 1.14.15.6). Genes: CYP11A1 (A0A341CRZ2)
  (20R,22R)-20,22-dihydroxycholesterol + 2 reduced [adrenodoxin] + O2 + 2 H(+) = 4-methylpentanal + pregnenolone + 2 oxidized [adrenodoxin] + 2 H2O [RHEA:34343]
  6 reduced [adrenodoxin] + cholesterol + 3 O2 + 6 H(+) = 4-methylpentanal + pregnenolone + 6 oxidized [adrenodoxin] + 4 H2O [RHEA:35739]
  2 reduced [adrenodoxin] + cholesterol + O2 + 2 H(+) = (22R)-hydroxycholesterol + 2 oxidized [adrenodoxin] + H2O [RHEA:34335]
Member: cholesterol monooxygenase (side-chain-cleaving) (EC 1.14.15.6). Genes: CYP11A1 (A0A341CT55)
  6 reduced [adrenodoxin] + cholesterol + 3 O2 + 6 H(+) = 4-methylpentanal + pregnenolone + 6 oxidized [adrenodoxin] + 4 H2O [RHEA:35739]
  (20R,22R)-20,22-dihydroxycholesterol + 2 reduced [adrenodoxin] + O2 + 2 H(+) = 4-methylpentanal + pregnenolone + 2 oxidized [adrenodoxin] + 2 H2O [RHEA:34343]
  2 reduced [adrenodoxin] + cholesterol + O2 + 2 H(+) = (22R)-hydroxycholesterol + 2 oxidized [adrenodoxin] + H2O [RHEA:34335]
Member. Genes: STAR (A0A341D274)
  cholesterol(in) = cholesterol(out) [RHEA:39747]
Member: adrenodoxin-NADP(+) reductase (EC 1.18.1.6); ferredoxin--NAD(P)(+) reductase (naphthalene dioxygenase ferredoxin-specific) (EC 1.18.1.7); ferredoxin--NADP(+) reductase (EC 1.18.1.2). Genes: FDXR (A0A341CP66)
  2 reduced [adrenodoxin] + NADP(+) + H(+) = 2 oxidized [adrenodoxin] + NADPH [RHEA:42312]
  2 reduced [2Fe-2S]-[ferredoxin] + NADP(+) + H(+) = 2 oxidized [2Fe-2S]-[ferredoxin] + NADPH [RHEA:20125]
Member: glucosylceramidase (EC 3.2.1.45); galactosylceramidase (EC 3.2.1.46). Genes: GBA1 (A0A341BNY5)
  a beta-D-galactosyl-(1<->1')-N-acylsphing-4-enine + cholesterol = cholesteryl 3-beta-D-galactoside + an N-acylsphing-4-enine [RHEA:70235]
  cholesteryl 3-beta-D-glucoside + H2O = cholesterol + D-glucose [RHEA:11956]
  beta-D-glucosyl-N-(9Z-octadecenoyl)-sphing-4E-enine + cholesterol = N-(9Z-octadecenoyl)-sphing-4-enine + cholesteryl 3-beta-D-glucoside [RHEA:58324]
  1-(beta-D-galactosyl)-N-dodecanoylsphing-4-enine + cholesterol = cholesteryl 3-beta-D-galactoside + N-dodecanoylsphing-4-enine [RHEA:70255]
  a beta-D-glucosyl-(1<->1')-N-acylsphing-4-enine + H2O = an N-acylsphing-4-enine + D-glucose [RHEA:13269]
  a beta-D-galactosyl-(1<->1')-N-acylsphing-4-enine + H2O = D-galactose + an N-acylsphing-4-enine [RHEA:14297]
  a beta-D-glucosyl-(1<->1')-N-acylsphing-4-enine + cholesterol = cholesteryl 3-beta-D-glucoside + an N-acylsphing-4-enine [RHEA:58264]
  beta-D-xylosyl-(1<->1')-N-(9Z-octadecenoyl)-sphing-4-enine + cholesterol = cholesteryl 3-beta-D-xyloside + N-(9Z-octadecenoyl)-sphing-4-enine [RHEA:70251]
  beta-D-glucosyl-(1<->1)-N-octadecanoylsphing-4-enine + cholesterol = cholesteryl 3-beta-D-glucoside + N-octadecanoylsphing-4-enine [RHEA:70311]
  beta-D-glucosyl-N-dodecanoylsphing-4-enine + cholesterol = N-dodecanoylsphing-4-enine + cholesteryl 3-beta-D-glucoside [RHEA:70307]
  beta-D-glucosyl-N-octanoylsphing-4E-enine + cholesterol = N-octanoylsphing-4-enine + cholesteryl 3-beta-D-glucoside [RHEA:70303]
  beta-D-glucosyl-(1<->1')-N-(15Z-tetracosenoyl)-sphing-4-enine + cholesterol = N-(15Z-tetracosenoyl)-sphing-4-enine + cholesteryl 3-beta-D-glucoside [RHEA:70315]
  a beta-D-xylosyl-(1<->1')-N-acylsphing-4-enine + cholesterol = cholesteryl 3-beta-D-xyloside + an N-acylsphing-4-enine [RHEA:70239]
Member: glucosylceramidase (EC 3.2.1.45); galactosylceramidase (EC 3.2.1.46). Genes: GBA (A0A341BMG1)
  1-(beta-D-galactosyl)-N-dodecanoylsphing-4-enine + cholesterol = cholesteryl 3-beta-D-galactoside + N-dodecanoylsphing-4-enine [RHEA:70255]
  beta-D-glucosyl-N-(9Z-octadecenoyl)-sphing-4E-enine + cholesterol = N-(9Z-octadecenoyl)-sphing-4-enine + cholesteryl 3-beta-D-glucoside [RHEA:58324]
  a beta-D-glucosyl-(1<->1')-N-acylsphing-4-enine + H2O = an N-acylsphing-4-enine + D-glucose [RHEA:13269]
  a beta-D-galactosyl-(1<->1')-N-acylsphing-4-enine + H2O = D-galactose + an N-acylsphing-4-enine [RHEA:14297]
  cholesteryl 3-beta-D-glucoside + H2O = cholesterol + D-glucose [RHEA:11956]
  a beta-D-galactosyl-(1<->1')-N-acylsphing-4-enine + cholesterol = cholesteryl 3-beta-D-galactoside + an N-acylsphing-4-enine [RHEA:70235]
  a beta-D-glucosyl-(1<->1')-N-acylsphing-4-enine + cholesterol = cholesteryl 3-beta-D-glucoside + an N-acylsphing-4-enine [RHEA:58264]
  beta-D-xylosyl-(1<->1')-N-(9Z-octadecenoyl)-sphing-4-enine + cholesterol = cholesteryl 3-beta-D-xyloside + N-(9Z-octadecenoyl)-sphing-4-enine [RHEA:70251]
  beta-D-glucosyl-(1<->1)-N-octadecanoylsphing-4-enine + cholesterol = cholesteryl 3-beta-D-glucoside + N-octadecanoylsphing-4-enine [RHEA:70311]
  beta-D-glucosyl-N-octanoylsphing-4E-enine + cholesterol = N-octanoylsphing-4-enine + cholesteryl 3-beta-D-glucoside [RHEA:70303]
  beta-D-glucosyl-(1<->1')-N-(15Z-tetracosenoyl)-sphing-4-enine + cholesterol = N-(15Z-tetracosenoyl)-sphing-4-enine + cholesteryl 3-beta-D-glucoside [RHEA:70315]
  a beta-D-xylosyl-(1<->1')-N-acylsphing-4-enine + cholesterol = cholesteryl 3-beta-D-xyloside + an N-acylsphing-4-enine [RHEA:70239]
  beta-D-glucosyl-N-dodecanoylsphing-4-enine + cholesterol = N-dodecanoylsphing-4-enine + cholesteryl 3-beta-D-glucoside [RHEA:70307]

Pathway: cholesterol metabolism (steroid metabolism) in Neophocaena asiaeorientalis asiaeorientalis.
